One subsystem of AGORA2 Alistipes onderdonkii ERR1022348, a genome-scale metabolic model of Alistipes onderdonkii ERR1022348, version 2.01: 6 reactions.

1. Cobinamide adenyltransferase, EC 2.5.1.17
   ATP + Cobinamide + H+ <-> Adenosyl cobinamide + triphosphate(5-)  (cytosol)

2. Adenosyl cobinamide kinase, EC 2.7.1.156
   Adenosyl cobinamide + ATP -> Adenosyl cobinamide phosphate + ADP + H+  (cytosol)

3. Adenosyl cobinamide phosphate guanyltransferase, EC 2.7.1.156
   Adenosyl cobinamide phosphate + GTP + H+ -> Adenosine-GDP-cobinamide + Diphosphate  (cytosol)

4. Adenosylcobalamin 5-phosphate synthase, EC 3.1.3.73
   Adenosine-GDP-cobinamide + N1-(alpha-D-ribosyl)-5,6-dimethylbenzimidazole -> Adenosylcobalamin + GMP + H+  (cytosol)

5. Oxygen Independent coproporphyrinogen-III oxidase, EC 1.3.99.22
   2 S-Adenosyl-L-methionine + Coproporphyrinogen III -> 2 CO2 + 2 5-Deoxyadenosine + 2 L-methionine + Protoporphyrinogen IX  (cytosol)

6. alpha-ribazole 5-phosphate phosphatase, EC 3.1.3.-
   N1-(5-Phospho-alpha-D-ribosyl)-5,6-dimethylbenzimidazole + H2O -> phosphate + N1-(alpha-D-ribosyl)-5,6-dimethylbenzimidazole  (cytosol)

Subsystem: Vitamin B12 metabolism